Pyridoxal 5'-phosphate biosynthesis in Bacillus oleivorans

Class: Cofactor biosynthesis. Proteins placed by automatic annotation (unreviewed entries).

Member: pyridoxal 5'-phosphate synthase (glutamine hydrolyzing) (EC 4.3.3.6). Genes: pdxS (SAMN05877753_11615, A0A285D7F9)
  aldehydo-D-ribose 5-phosphate + D-glyceraldehyde 3-phosphate + L-glutamine = pyridoxal 5'-phosphate + L-glutamate + phosphate + 3 H2O + H(+) [RHEA:31507]
Member: pyridoxal 5'-phosphate synthase (glutamine hydrolyzing) (EC 4.3.3.6); glutaminase (EC 3.5.1.2). Genes: pdxT (SAMN05877753_11614, A0A285D7E8)
  aldehydo-D-ribose 5-phosphate + D-glyceraldehyde 3-phosphate + L-glutamine = pyridoxal 5'-phosphate + L-glutamate + phosphate + 3 H2O + H(+) [RHEA:31507]
  L-glutamine + H2O = L-glutamate + NH4(+) [RHEA:15889]
